One subsystem of KBase model GCF_000015265.1, a genome-scale metabolic model of Nocardioides sp. JS614: 11 reactions and 10 genes.
The model file names no subsystems; reactions are grouped by the subsystem or pathway that their identifiers have in BiGG, VMH, KEGG or MetaCyc, so a group may be only a fragment of its pathway.

- NAD + L-Malate <=> NADH + Oxaloacetate + H+ in the cytosol. (S)-malate:NAD+ oxidoreductase (EC 1.1.1.299, 1.1.1.37), encoded by NOCA_RS19605.
- H2O + Acetyl-CoA + Oxaloacetate => CoA + H+ + Citrate in the cytosol. acetyl-CoA:oxaloacetate C-acetyltransferase (thioester-hydrolysing) (EC 2.3.3.1, 2.3.3.16, 2.3.3.3), encoded by NOCA_RS05915 and NOCA_RS05125.
- Citrate <=> H2O + cis-Aconitate in the cytosol. citrate hydro-lyase (cis-aconitate-forming) (EC 4.2.1.3, 4.2.1.4), encoded by NOCA_RS16045.
- Isocitrate <=> H2O + cis-Aconitate in the cytosol. isocitrate hydro-lyase (cis-aconitate-forming) (EC 4.2.1.3), encoded by NOCA_RS16045.
- ATP + CoA + Succinate <=> ADP + Phosphate + Succinyl-CoA in the cytosol. Succinate:CoA ligase (ADP-forming) (EC 6.2.1.5), encoded by NOCA_RS19660 and NOCA_RS19655.
- Succinyl-CoA + Dihydrolipoamide <=> CoA + S-Succinyldihydrolipoamide in the cytosol. succinyl-CoA:enzyme N6-(dihydrolipoyl)lysine S-succinyltransferase (EC 2.3.1.61), encoded by NOCA_RS10200.
- Lipoamide + 3-Carboxy-1-hydroxypropyl-ThPP <=> TPP + S-Succinyldihydrolipoamide in the cytosol. 3-Carboxy-1-hydroxypropyl-ThPP:lipoamde (EC 1.2.4.2), encoded by NOCA_RS10200.
- 2-Oxoglutarate + TPP + H+ => CO2 + 3-Carboxy-1-hydroxypropyl-ThPP in the cytosol. 2-Oxoglutarate:Thiamin diphosphate 2-oxidoreductase(decarboxylating (EC 1.2.4.2), encoded by NOCA_RS10200.
- L-Malate <=> H2O + Fumarate in the cytosol. (S)-malate hydro-lyase (fumarate-forming) (EC 4.2.1.2), encoded by NOCA_RS06810 or NOCA_RS06800.
- NADP + Isocitrate <=> NADPH + H+ + Oxalosuccinate in the cytosol. Isocitrate:NADP+ oxidoreductase (decarboxylating) (EC 1.1.1.42), encoded by NOCA_RS19590.
- H+ + Oxalosuccinate => CO2 + 2-Oxoglutarate in the cytosol. oxalosuccinate carboxy-lyase (2-oxoglutarate-forming) (EC 1.1.1.42, 4.1.1.-), encoded by NOCA_RS19590.

Genes: NOCA_RS19590, NOCA_RS10200, NOCA_RS19605, NOCA_RS19660, NOCA_RS19655, NOCA_RS06810, NOCA_RS06800, NOCA_RS16045, NOCA_RS05915, NOCA_RS05125

Subsystem: Citrate cycle (TCA cycle)